MapMan bin: Carbohydrate metabolism > starch metabolism > degradation > hydrolysis and phosphorolysis > starch-debranching activities
Species: Cucumis sativus
Database: MapMan bin assignment (MapMan store resource 536)
Identifier: 3.2.3.3.2
Parent bin: Carbohydrate metabolism > starch metabolism > degradation > hydrolysis and phosphorolysis
Child terms with annotated genes: Carbohydrate metabolism > starch metabolism > degradation > hydrolysis and phosphorolysis > starch-debranching activities > isoamylase (ISA3) (1); Carbohydrate metabolism > starch metabolism > degradation > hydrolysis and phosphorolysis > starch-debranching activities > pullulanase (PU1) (1)

Carbohydrate metabolism > starch metabolism > degradation > hydrolysis and phosphorolysis > starch-debranching activities > isoamylase (ISA3) (1):
- csav3_3g047730

Carbohydrate metabolism > starch metabolism > degradation > hydrolysis and phosphorolysis > starch-debranching activities > pullulanase (PU1) (1):
- csav3_5g035900
